Pathway: Terpenoid backbone biosynthesis - Klebsiella oxytoca KONIH1
KEGG pathway kok00900
Organism: Klebsiella oxytoca KONIH1 (Prokaryotes > Bacteria > Enterobacteria > Klebsiella)
Genes are placed on KEGG's reference pathway by orthology. The organism may not use every step.
Class: Metabolism > Metabolism of terpenoids and polyketides

[C5 isoprenoid biosynthesis, non-mevalonate pathway (module M00096, complete in this genome)]
1. D-Glyceraldehyde 3-phosphate + Pyruvate <=> 1-Deoxy-D-xylulose 5-phosphate. Pyruvate + D-Glyceraldehyde 3-phosphate <=> 1-Deoxy-D-xylulose 5-phosphate + CO2 (R05636, EC 2.2.1.7). Catalysed by 1-deoxy-D-xylulose-5-phosphate synthase: KONIH1_06560.
2. 1-Deoxy-D-xylulose 5-phosphate => 2-C-Methyl-D-erythritol 4-phosphate. 2-C-Methyl-D-erythritol 4-phosphate + NADP+ <=> 1-Deoxy-D-xylulose 5-phosphate + NADPH + H+ (R05688, EC 1.1.1.267). Catalysed by 1-deoxy-D-xylulose-5-phosphate reductoisomerase: KONIH1_05195.
3. 2-C-Methyl-D-erythritol 4-phosphate => 4-(Cytidine 5'-diphospho)-2-C-methyl-D-erythritol. 2-C-Methyl-D-erythritol 4-phosphate + CTP <=> 4-(Cytidine 5'-diphospho)-2-C-methyl-D-erythritol + Diphosphate (R05633, EC 2.7.7.60). Catalysed by 2-C-methyl-D-erythritol 4-phosphate cytidylyltransferase: KONIH1_23455.
4. 4-(Cytidine 5'-diphospho)-2-C-methyl-D-erythritol => 2-Phospho-4-(cytidine 5'-diphospho)-2-C-methyl-D-erythritol. 4-(Cytidine 5'-diphospho)-2-C-methyl-D-erythritol + ATP <=> 2-Phospho-4-(cytidine 5'-diphospho)-2-C-methyl-D-erythritol + ADP (R05634, EC 2.7.1.148). Catalysed by 4-diphosphocytidyl-2-C-methyl-D-erythritol kinase: KONIH1_17245.
5. 2-Phospho-4-(cytidine 5'-diphospho)-2-C-methyl-D-erythritol => 2-C-Methyl-D-erythritol 2,4-cyclodiphosphate. 2-Phospho-4-(cytidine 5'-diphospho)-2-C-methyl-D-erythritol <=> 2-C-Methyl-D-erythritol 2,4-cyclodiphosphate + CMP (R05637, EC 4.6.1.12). Catalysed by 2-C-methyl-D-erythritol 2,4-cyclodiphosphate synthase: ispF (KONIH1_23450).
6. 2-C-Methyl-D-erythritol 2,4-cyclodiphosphate => 1-Hydroxy-2-methyl-2-butenyl 4-diphosphate. 2-C-Methyl-D-erythritol 2,4-cyclodiphosphate + 2 Reduced ferredoxin <=> 1-Hydroxy-2-methyl-2-butenyl 4-diphosphate + H2O + 2 Oxidized ferredoxin (R08689, EC 1.17.7.1). Catalysed by (E)-4-hydroxy-3-methylbut-2-enyl-diphosphate synthase: KONIH1_21515. Alternatively: 1-Hydroxy-2-methyl-2-butenyl 4-diphosphate + H2O + Oxidized flavodoxin <=> 2-C-Methyl-D-erythritol 2,4-cyclodiphosphate + Reduced flavodoxin (R10859, EC 1.17.7.3). Catalysed by (E)-4-hydroxy-3-methylbut-2-enyl-diphosphate synthase: KONIH1_21515.
7. 1-Hydroxy-2-methyl-2-butenyl 4-diphosphate => Isopentenyl diphosphate. 1-Hydroxy-2-methyl-2-butenyl 4-diphosphate + 2 Reduced ferredoxin + 2 H+ <=> Isopentenyl diphosphate + 2 Oxidized ferredoxin + H2O (R05884, EC 1.17.7.4). Catalysed by 4-hydroxy-3-methylbut-2-en-1-yl diphosphate reductase: ispH (KONIH1_04285).
8. Isopentenyl diphosphate <=> Dimethylallyl diphosphate (R01123, EC 5.3.3.2). Catalysed by isopentenyl-diphosphate Delta-isomerase: KONIH1_24700.

[C10-C20 isoprenoid biosynthesis, bacteria (module M00364, complete in this genome)]
1. Dimethylallyl diphosphate + Isopentenyl diphosphate => Geranyl diphosphate. Dimethylallyl diphosphate + Isopentenyl diphosphate <=> Diphosphate + Geranyl diphosphate (R01658, EC 2.5.1.1). Catalysed by farnesyl diphosphate synthase: KONIH1_06565.
2. Geranyl diphosphate + Isopentenyl diphosphate => trans,trans-Farnesyl diphosphate. Geranyl diphosphate + Isopentenyl diphosphate <=> Diphosphate + trans,trans-Farnesyl diphosphate (R02003, EC 2.5.1.10). Catalysed by farnesyl diphosphate synthase: KONIH1_06565.
3. trans,trans-Farnesyl diphosphate + Isopentenyl diphosphate => Geranylgeranyl diphosphate. Reaction R02061. No gene is listed for this step.

[Further reactions]
* Acetyl-CoA <=> Acetoacetyl-CoA. 2 Acetyl-CoA <=> CoA + Acetoacetyl-CoA (R00238, EC 2.3.1.9). Catalysed by acetyl-CoA C-acetyltransferase: KONIH1_24460, KONIH1_24240.
* trans-Anhydromevalonate 5-phosphate => Isopentenyl phosphate. trans-Anhydromevalonate 5-phosphate <=> Isopentenyl phosphate + CO2 (R12895, EC 4.1.1.126). Catalysed by flavin prenyltransferase: KONIH1_24690, KONIH1_20755, KONIH1_23400.
* 1-Hydroxy-2-methyl-2-butenyl 4-diphosphate => Dimethylallyl diphosphate. Dimethylallyl diphosphate + 2 Oxidized ferredoxin + H2O <=> 1-Hydroxy-2-methyl-2-butenyl 4-diphosphate + 2 Reduced ferredoxin + 2 H+ (R08210, EC 1.17.7.4). Catalysed by 4-hydroxy-3-methylbut-2-en-1-yl diphosphate reductase: ispH.
* trans,trans-Farnesyl diphosphate => di-trans,poly-cis-Undecaprenyl diphosphate. trans,trans-Farnesyl diphosphate + 8 Isopentenyl diphosphate <=> di-trans,poly-cis-Undecaprenyl diphosphate + 8 Diphosphate (R06447, EC 2.5.1.31). Catalysed by undecaprenyl diphosphate synthase: KONIH1_05200.
* trans,trans-Farnesyl diphosphate => all-trans-Octaprenyl diphosphate. trans,trans-Farnesyl diphosphate + 5 Isopentenyl diphosphate <=> all-trans-Octaprenyl diphosphate + 5 Diphosphate (R09248, EC 2.5.1.90). Catalysed by octaprenyl-diphosphate synthase: KONIH1_26255.

[Modules complete in this genome]
* C10-C20 isoprenoid biosynthesis, bacteria (M00364)
* C5 isoprenoid biosynthesis, non-mevalonate pathway (M00096)
